Lipid IV(A) biosynthesis in Gossypium hirsutum

Class: Glycolipid biosynthesis. Proteins placed by automatic annotation (unreviewed entries).

Sub-pathway: lipid IV(A) from (3R)-3-hydroxytetradecanoyl-[acyl-carrier-protein] and UDP-N-acetyl-alpha-D-glucosamine
Step 2 of 6: UDP-3-O-acyl-N-acetylglucosamine deacetylase (EC 3.5.1.108). Genes: LOC107903629 (A0A1U8J4D6), LOC107922330 (A0A1U8KZE6)
  a UDP-3-O-[(3R)-3-hydroxyacyl]-N-acetyl-alpha-D-glucosamine + H2O = a UDP-3-O-[(3R)-3-hydroxyacyl]-alpha-D-glucosamine + acetate [RHEA:67816]

Not placed at a step:
Other members. Genes: LOC107916670 (A0A1U8KG97), LOC107922400 (A0A1U8L499)
